L-proline degradation into L-glutamate in Streptomyces wuyuanensis

Class: Amino-acid degradation. Proteins placed by automatic annotation (unreviewed entries).

Sub-pathway: L-glutamate from L-proline
Step 1 of 2: proline dehydrogenase (EC 1.5.5.2). Genes: SAMN05444921_105145 (A0A1G9RDA8)
  L-proline + a quinone = (S)-1-pyrroline-5-carboxylate + a quinol + H(+) [RHEA:23784]
Step 2 of 2: L-glutamate gamma-semialdehyde dehydrogenase (EC 1.2.1.88). Genes: SAMN05444921_105146 (A0A1G9RFN7)
  L-glutamate 5-semialdehyde + NAD(+) + H2O = L-glutamate + NADH + 2 H(+) [RHEA:30235]
